EMBL GEMs Nitritalea halalkaliphila LW7: Carbohydrates and related molecules
Organism: Nitritalea halalkaliphila LW7
3 reactions and 1 gene.
The model file names no subsystems; reactions are grouped by the subsystem or pathway that their identifiers have in BiGG, VMH, KEGG or MetaCyc, so a group may be only a fragment of its pathway.

1. Aldehyde dehydrogenase  propanal  NAD (ALDD3)
   H2O + Nicotinamide adenine dinucleotide + Propanal -> 2 H+ + Nicotinamide adenine dinucleotide - reduced + Propionate (n-C3:0)  (cytosol)
   Genes: WP_009055844.1

2. Inositol catabolic reactions  lumped (INSCR)
   ATP + 2-Inosose -> ADP + Dihydroxyacetone phosphate + 2 H+ + Malonate semialdehyde  (cytosol)

3. D sorbitol dehydrogenase (SORD_D), EC 1.1.99.21
   Flavin adenine dinucleotide oxidized + D-Sorbitol <-> Flavin adenine dinucleotide reduced + L Sorbose  (cytosol)